A KEGG organism pathway
Organism: Spodoptera litura (tobacco cutworm) (Eukaryotes > Animals > Insects > Lepidoptera)
Genes are placed on KEGG's reference pathway by orthology. The organism may not use every step.

[Reactions]
* Morphine (BAN) => Morphine-3-glucuronide. Morphine + UDP-glucuronate <=> Morphine-3-glucuronide + UDP (R08262, EC 2.4.1.17). Catalysed by glucuronosyltransferase: 111347869, 111347870, UGT46A2 (111348294), 111348316, 111348789, 111348803, 111348848, 111348859, 111348860, 111348863, 111348883, 111348884, 111348925, 111349001, 111349042, Ugt2 (111350522), UGT47A1 (111350598), 111351433, 111351448, UGT48C1 (111352124), 111355676, 111355746, 111355824, UGT42B1 (111356605), UGT43B1 (111356606), 111356736, UGT44A1 (111356751), 111363949, 111364507, 111364508, 111364509, 111364510, 111364511, 111364512, 111364513, 111364537, 111364538, 111364541, 111364771, 111364777, 111364779, 111364812, 111364813.
* Morphine (BAN) => Morphine-6-glucuronide. Morphine + UDP-glucuronate <=> Morphine-6-glucuronide + UDP (R08263, EC 2.4.1.17). Catalysed by glucuronosyltransferase: 111347869, 111347870, UGT46A2, 111348316, 111348789, 111348803, 111348848, 111348859, 111348860, 111348863, 111348883, 111348884, 111348925, 111349001, 111349042, Ugt2, UGT47A1, 111351433, 111351448, UGT48C1, 111355676, 111355746, 111355824, UGT42B1, UGT43B1, 111356736, UGT44A1, 111363949, 111364507, 111364508, 111364509, 111364510, 111364511, 111364512, 111364513, 111364537, 111364538, 111364541, 111364771, 111364777, 111364779, 111364812, 111364813.
* Codeine (USP) => Codeine-6-glucuronide. UDP-glucuronate + Codeine <=> UDP + Codeine-6-glucuronide (R08261, EC 2.4.1.17). Catalysed by glucuronosyltransferase: 111347869, 111347870, UGT46A2, 111348316, 111348789, 111348803, 111348848, 111348859, 111348860, 111348863, 111348883, 111348884, 111348925, 111349001, 111349042, Ugt2, UGT47A1, 111351433, 111351448, UGT48C1, 111355676, 111355746, 111355824, UGT42B1, UGT43B1, 111356736, UGT44A1, 111363949, 111364507, 111364508, 111364509, 111364510, 111364511, 111364512, 111364513, 111364537, 111364538, 111364541, 111364771, 111364777, 111364779, 111364812, 111364813.
* Aldophosphamide => 4-Glutathionyl cyclophosphamide. Aldophosphamide + Glutathione <=> 4-Glutathionyl cyclophosphamide + H2O (R08280, EC 2.5.1.18). Catalysed by glutathione S-transferase: 111347873, 111348827, 111348828, 111348844, 111349158, 111349159, 111349160, 111349356, 111349357, GSTo3 (111351376), 111351681, 111351682, 111351683, 111351684, 111352663, 111352669, GSTe6 (111355027), 111355915, GSTd2 (111355916), gfzf (111356006), GSTd1 (111356204), GSTe2 (111357178), 111357717, GSTo1 (111358895), GSTo2 (111359043), GSTt1 (111362252), 111364447, 111364724, 111364883, 111364904; prostaglandin-H2 D-isomerase / glutathione transferase: 111353755, 111353905, 111354038, 111356016, 111356033, 111356101.
* Aldophosphamide => Alcophosphamide. Aldophosphamide + NADH + H+ <=> Alcophosphamide + NAD+ (R08281, EC 1.1.1.1). Catalysed by S-(hydroxymethyl)glutathione dehydrogenase / alcohol dehydrogenase: Fdh (111358748).
* Aldophosphamide => Carboxyphosphamide. Aldophosphamide + NAD+ + H2O <=> Carboxyphosphamide + NADH + H+ (R08282, EC 1.2.1.5). Catalysed by aldehyde dehydrogenase (NAD(P)+): 111350235.
* Aldophosphamide => Carboxyphosphamide. Aldophosphamide + NADP+ + H2O <=> Carboxyphosphamide + NADPH + H+ (R08283, EC 1.2.1.5). Catalysed by aldehyde dehydrogenase (NAD(P)+): 111350235.
* 2-Phenyl-1,3-propanediol monocarbamate => 3-Carbamoyl-2-phenylpropionaldehyde. 2-Phenyl-1,3-propanediol monocarbamate + NAD+ <=> 3-Carbamoyl-2-phenylpropionaldehyde + NADH + H+ (R08306, EC 1.1.1.1). Catalysed by S-(hydroxymethyl)glutathione dehydrogenase / alcohol dehydrogenase: Fdh.
* 3-Carbamoyl-2-phenylpropionaldehyde => 3-Carbamoyl-2-phenylpropionic acid. 3-Carbamoyl-2-phenylpropionaldehyde + NAD+ + H2O <=> 3-Carbamoyl-2-phenylpropionic acid + NADH + H+ (R08307, EC 1.2.1.5). Catalysed by aldehyde dehydrogenase (NAD(P)+): 111350235.
* 4-Hydroxy-5-phenyltetrahydro-1,3-oxazin-2-one => 5-Phenyl-1,3-oxazinane-2,4-dione. 4-Hydroxy-5-phenyltetrahydro-1,3-oxazin-2-one + NAD+ <=> 5-Phenyl-1,3-oxazinane-2,4-dione + NADH + H+ (R08310, EC 1.1.1.1). Catalysed by S-(hydroxymethyl)glutathione dehydrogenase / alcohol dehydrogenase: Fdh.
* Didemethylcitalopram => Citalopram aldehyde. Didemethylcitalopram + H2O + Oxygen <=> Citalopram aldehyde + Ammonia + Hydrogen peroxide (R08348, EC 1.4.3.4). Catalysed by monoamine oxidase: shps (111353367).
* Demethylcitalopram => Citalopram aldehyde. Demethylcitalopram + Oxygen + H2O <=> Citalopram aldehyde + Methylamine + Hydrogen peroxide (R08347, EC 1.4.3.4). Catalysed by monoamine oxidase: shps.
* Citalopram (USP/INN) => Citalopram aldehyde. Citalopram + Oxygen + H2O <=> Citalopram aldehyde + Dimethylamine + Hydrogen peroxide (R08346, EC 1.4.3.4). Catalysed by monoamine oxidase: shps.

The pathway described above: Drug metabolism - cytochrome P450 - Spodoptera litura (tobacco cutworm)
KEGG pathway sliu00982
Class: Metabolism > Xenobiotics biodegradation and metabolism
